DNA replication in Brugia pahangi

Class: Genetic information processing. Proteins placed by automatic annotation (unreviewed entries).

Member: ribonucleoside-diphosphate reductase (EC 1.17.4.1). Genes: BPAG_LOCUS6073 (A0A0N4TD20)
  a 2'-deoxyribonucleoside 5'-diphosphate + [thioredoxin]-disulfide + H2O = a ribonucleoside 5'-diphosphate + [thioredoxin]-dithiol [RHEA:23252]
